EMBL GEMs Lactobacillus oryzae JCM 18671 SG293: Purine and Pyrimidine Biosynthesis
Organism: Lactobacillus oryzae JCM 18671 SG293
11 reactions and 8 genes.
The model file names no subsystems; reactions are grouped by the subsystem or pathway that their identifiers have in BiGG, VMH, KEGG or MetaCyc, so a group may be only a fragment of its pathway.

1. Aminoimidazole riboside kinase
   ATP + Aminoimidazole-riboside → ADP + 5-amino-1-(5-phospho-D-ribosyl)imidazole + H+  (cytosol)

2. CTP synthase (glutamine), EC 6.3.4.2
   ATP + L-Glutamine + H2O + UTP → ADP + CTP + L-Glutamate + 2 H+ + Phosphate  (cytosol)
   Genes: WP_034526549.1

3. GMP synthase, EC 6.3.5.2
   ATP + Ammonium + Xanthosine 5'-phosphate → AMP + GMP + 2 H+ + Diphosphate  (cytosol)
   Genes: WP_010009865.1

4. Guanylate kinase  GMPdATP, EC 2.7.4.8
   DATP + GMP ⇌ DADP + GDP  (cytosol)
   Genes: WP_034525572.1 or WP_034527216.1

5. GMP reductase, EC 1.7.1.7
   GMP + 2 H+ + NADPH → IMP + NADP+ + Ammonium  (cytosol)
   Genes: WP_034526468.1

6. Adenylosuccinate synthase, EC 6.3.4.4
   L-Aspartate + GTP + IMP → N6-(1,2-Dicarboxyethyl)-AMP + GDP + 2 H+ + Phosphate  (cytosol)
   Genes: WP_034526376.1

7. Adenylsuccinate lyase, EC 4.3.2.2
   N6-(1,2-Dicarboxyethyl)-AMP ⇌ AMP + Fumarate  (cytosol)
   Genes: WP_034526379.1

8. Adenylosuccinate lyase, EC 4.3.2.2
   (S)-2-[5-Amino-1-(5-phospho-D-ribosyl)imidazole-4-carboxamido]succinate ⇌ 5-Amino-1-(5-Phospho-D-ribosyl)imidazole-4-carboxamide + Fumarate  (cytosol)
   Genes: WP_034526379.1

9. IMP cyclohydrolase, EC 3.5.4.10
   H2O + IMP ⇌ 5-Formamido-1-(5-phospho-D-ribosyl)imidazole-4-carboxamide  (cytosol)

10. GMP synthase, EC 6.3.5.2
   ATP + L-Glutamine + H2O + Xanthosine 5'-phosphate → AMP + L-Glutamate + GMP + 2 H+ + Diphosphate  (cytosol)
   Genes: WP_010009865.1 or WP_034527263.1

11. Phosphoribosylaminoimidazolesuccinocarboxamide synthase, EC 6.3.2.6
   5-amino-1-(5-phospho-D-ribosyl)imidazole-4-carboxylate + L-Aspartate + ATP → (S)-2-[5-Amino-1-(5-phospho-D-ribosyl)imidazole-4-carboxamido]succinate + ADP + H+ + Phosphate  (cytosol)

Genes: WP_034526379.1, WP_034526376.1, WP_034526549.1, WP_034525572.1, WP_034527216.1, WP_034526468.1, WP_010009865.1, WP_034527263.1